Dimethylallyl diphosphate biosynthesis in Cerasicoccus arenae

Class: Isoprenoid biosynthesis. Proteins placed by automatic annotation (unreviewed entries).

Sub-pathway: dimethylallyl diphosphate from (2E)-4-hydroxy-3-methylbutenyl diphosphate
Step 1 of 1: 4-hydroxy-3-methylbut-2-enyl diphosphate reductase (EC 1.17.7.4). Genes: ispH (GCM10007047_16430, A0A8J3GDE0)
  isopentenyl diphosphate + 2 oxidized [2Fe-2S]-[ferredoxin] + H2O = (2E)-4-hydroxy-3-methylbut-2-enyl diphosphate + 2 reduced [2Fe-2S]-[ferredoxin] + 2 H(+) [RHEA:24488]
  dimethylallyl diphosphate + 2 oxidized [2Fe-2S]-[ferredoxin] + H2O = (2E)-4-hydroxy-3-methylbut-2-enyl diphosphate + 2 reduced [2Fe-2S]-[ferredoxin] + 2 H(+) [RHEA:24825]
